MapMan bin: Lipid metabolism > fatty acid biosynthesis > fatty acid desaturation > delta-7/delta-9 fatty acid desaturase (FAD5/ADS)
Species: Eucalyptus grandis
Database: MapMan bin assignment (PLAZA 5.0)
Identifier: 5.1.7.5
Parent bin: Lipid metabolism > fatty acid biosynthesis > fatty acid desaturation

Genes assigned to this bin (1):
- LOC104423180 (palmitoyl-monogalactosyldiacylglycerol delta-7 desaturase, chloroplastic)
